L-serine biosynthesis in Vibrio ouci

Class: Amino-acid biosynthesis. Proteins placed by automatic annotation (unreviewed entries).

Sub-pathway: L-serine from 3-phospho-D-glycerate
Step 1 of 3: phosphoglycerate dehydrogenase (EC 1.1.1.95); 2-oxoglutarate reductase (EC 1.1.1.399). Genes: ELS82_10175 (A0A4Y8WH46)
  (2R)-3-phosphoglycerate + NAD(+) = 3-phosphooxypyruvate + NADH + H(+) [RHEA:12641]
  (R)-2-hydroxyglutarate + NAD(+) = 2-oxoglutarate + NADH + H(+) [RHEA:49612]
Step 2 of 3: phosphoserine transaminase (EC 2.6.1.52). Genes: serC (ELS82_00785, A0A4Y8WLM7)
  O-phospho-L-serine + 2-oxoglutarate = 3-phosphooxypyruvate + L-glutamate [RHEA:14329]
  4-(phosphooxy)-L-threonine + 2-oxoglutarate = (R)-3-hydroxy-2-oxo-4-phosphooxybutanoate + L-glutamate [RHEA:16573]
Step 3 of 3: phosphoserine phosphatase (EC 3.1.3.3). Genes: ELS82_16445 (A0A4Y8WC52)
  O-phospho-L-serine + H2O = L-serine + phosphate [RHEA:21208]
  O-phospho-D-serine + H2O = D-serine + phosphate [RHEA:24873]
